Peptidoglycan recycling in Photobacterium marinum

Class: Cell wall biogenesis. Proteins placed by automatic annotation (unreviewed entries).

Member: N-acetylglucosamine kinase (EC 2.7.1.59). Genes: nagK (C942_03512, L8J414)
  N-acetyl-D-glucosamine + ATP = N-acetyl-D-glucosamine 6-phosphate + ADP + H(+) [RHEA:17417]
Member: anhydro-N-acetylmuramic acid kinase (EC 2.7.1.170). Genes: anmK (C942_00133, L8JG43)
  1,6-anhydro-N-acetyl-beta-muramate + ATP + H2O = N-acetyl-D-muramate 6-phosphate + ADP + H(+) [RHEA:24952]
Member: N-acetylmuramic acid 6-phosphate etherase (EC 4.2.1.126). Genes: murQ (C942_04933, L8JBU2)
  N-acetyl-D-muramate 6-phosphate + H2O = N-acetyl-D-glucosamine 6-phosphate + (R)-lactate [RHEA:26410]
Member: UDP-N-acetylmuramate L-alanyl-gamma-D-glutamyl-meso-2,6-diaminoheptanedioate ligase (EC 6.3.2.45). Genes: mpl (C942_04009, L8J2Z2)
  UDP-N-acetyl-alpha-D-muramate + L-alanyl-gamma-D-glutamyl-meso-2,6-diaminopimelate + ATP = UDP-N-acetyl-alpha-D-muramoyl-L-alanyl-gamma-D-glutamyl-meso-2,6-diaminopimelate + ADP + phosphate + H(+) [RHEA:29563]
Other members. Genes: nagZ (C942_00773, L8JBP0)
